Pathway: Valine, leucine and isoleucine degradation - Streptomyces tuirus
KEGG pathway stui00280
Organism: Streptomyces tuirus (Prokaryotes > Bacteria > Actinomycetota > Streptomyces)
Projected from a reference pathway through KEGG orthologs, so not all of it need apply to this organism.
Class: Metabolism > Amino acid metabolism

Propanoyl-CoA metabolism, propanoyl-CoA => succinyl-CoA (module M00741, complete in this genome)
1. Propanoyl-CoA => (S)-Methylmalonyl-CoA. ATP + Propanoyl-CoA + HCO3- <=> ADP + Orthophosphate + (S)-Methylmalonyl-CoA (R01859, EC 6.4.1.3). Catalysed by acetyl-CoA/propionyl-CoA/long-chain acyl-CoA carboxylase, biotin carboxylase, biotin carboxyl carrier protein: GCM10017668_44660; propionyl-CoA/long-chain acyl-CoA carboxylase carboxyl transferase subunit: GCM10017668_44710; acyl-CoA carboxylase epsilon subunit: GCM10017668_44700.
2. (S)-Methylmalonyl-CoA <=> (R)-Methylmalonyl-CoA. (R)-Methylmalonyl-CoA <=> (S)-Methylmalonyl-CoA (R02765, EC 5.1.99.1). Catalysed by methylmalonyl-CoA/ethylmalonyl-CoA epimerase: GCM10017668_49100.
3. (R)-Methylmalonyl-CoA <=> Succinyl-CoA (R00833, EC 5.4.99.2). Catalysed by methylmalonyl-CoA mutase: GCM10017668_56900, GCM10017668_56910; methylmalonyl-CoA mutase, N-terminal domain: GCM10017668_44190.

Leucine degradation, leucine => acetoacetate + acetyl-CoA (module M00036, partly present)
1. L-Leucine <=> 4-Methyl-2-oxopentanoate. L-Leucine + 2-Oxoglutarate <=> 4-Methyl-2-oxopentanoate + L-Glutamate (R01090, EC 2.6.1.42). Catalysed by branched-chain amino acid aminotransferase: ilvE (GCM10017668_03370), GCM10017668_11210, ilvE (GCM10017668_50290).
2. 4-Methyl-2-oxopentanoate + Enzyme N6-(lipoyl)lysine => [Dihydrolipoyllysine-residue (2-methylpropanoyl)transferase] S-(3-methylbutanoyl)dihydrolipoyllysine. 4-Methyl-2-oxopentanoate + Thiamin diphosphate <=> 3-Methyl-1-hydroxybutyl-ThPP + CO2 (R07601, EC 1.2.4.4). Catalysed by 2-oxoisovalerate dehydrogenase E1 component subunit alpha: pdhA (GCM10017668_35760), pdhA (GCM10017668_35910); 2-oxoisovalerate dehydrogenase E1 component subunit beta: GCM10017668_35770, GCM10017668_35920. Then: 3-Methyl-1-hydroxybutyl-ThPP + Enzyme N6-(lipoyl)lysine <=> [Dihydrolipoyllysine-residue (2-methylpropanoyl)transferase] S-(3-methylbutanoyl)dihydrolipoyllysine + Thiamin diphosphate (R07602, EC 1.2.4.4). Catalysed by 2-oxoisovalerate dehydrogenase E1 component subunit alpha: pdhA; 2-oxoisovalerate dehydrogenase E1 component subunit beta: GCM10017668_35770, GCM10017668_35920.
3. [Dihydrolipoyllysine-residue (2-methylpropanoyl)transferase] S-(3-methylbutanoyl)dihydrolipoyllysine => 3-Methylbutanoyl-CoA + Enzyme N6-(dihydrolipoyl)lysine. 3-Methylbutanoyl-CoA + Enzyme N6-(dihydrolipoyl)lysine <=> CoA + [Dihydrolipoyllysine-residue (2-methylpropanoyl)transferase] S-(3-methylbutanoyl)dihydrolipoyllysine (R04097, EC 2.3.1.168). Catalysed by 2-oxoisovalerate dehydrogenase E2 component (dihydrolipoyl transacylase): GCM10017668_35780, GCM10017668_35930.
4. Enzyme N6-(dihydrolipoyl)lysine => Enzyme N6-(lipoyl)lysine. Enzyme N6-(dihydrolipoyl)lysine + NAD+ <=> Enzyme N6-(lipoyl)lysine + NADH + H+ (R07618, EC 1.8.1.4). Catalysed by dihydrolipoyl dehydrogenase: GCM10017668_18330.
5. From the product of step 3: 3-Methylbutanoyl-CoA => 3-Methylcrotonyl-CoA. 3-Methylbutanoyl-CoA + FAD <=> 3-Methylcrotonyl-CoA + FADH2 (R04095, EC 1.3.8.7). Catalysed by acyl-CoA dehydrogenase: GCM10017668_12700, acd (GCM10017668_64040).
6. 3-Methylcrotonyl-CoA => 3-Methylglutaconyl-CoA. ATP + 3-Methylcrotonyl-CoA + HCO3- <=> ADP + Orthophosphate + 3-Methylglutaconyl-CoA (R04138, EC 6.4.1.4). Catalysed by 3-methylcrotonyl-CoA carboxylase alpha subunit: GCM10017668_24980; 3-methylcrotonyl-CoA carboxylase beta subunit: GCM10017668_24970.
7. 3-Methylglutaconyl-CoA <=> (S)-3-Hydroxy-3-methylglutaryl-CoA. Reaction R02085. No gene is listed for this step.
8. (S)-3-Hydroxy-3-methylglutaryl-CoA => Acetoacetate. (S)-3-Hydroxy-3-methylglutaryl-CoA <=> Acetyl-CoA + Acetoacetate (R01360, EC 4.1.3.4). Catalysed by hydroxymethylglutaryl-CoA lyase: GCM10017668_24990.

Further reactions
3-Methyl-2-oxobutanoic acid + Thiamin diphosphate => 2-Methyl-1-hydroxypropyl-ThPP. 3-Methyl-2-oxobutanoic acid + Thiamin diphosphate <=> 2-Methyl-1-hydroxypropyl-ThPP + CO2 (R07599, EC 1.2.4.4). Catalysed by 2-oxoisovalerate dehydrogenase E1 component subunit alpha: pdhA; 2-oxoisovalerate dehydrogenase E1 component subunit beta: GCM10017668_35770, GCM10017668_35920.
2-Methyl-1-hydroxypropyl-ThPP + Enzyme N6-(lipoyl)lysine <=> [Dihydrolipoyllysine-residue (2-methylpropanoyl)transferase] S-(2-methylpropanoyl)dihydrolipoyllysine + Thiamin diphosphate (R07600, EC 1.2.4.4). Catalysed by 2-oxoisovalerate dehydrogenase E1 component subunit alpha: pdhA; 2-oxoisovalerate dehydrogenase E1 component subunit beta: GCM10017668_35770, GCM10017668_35920.
(S)-3-Methyl-2-oxopentanoic acid + Thiamin diphosphate => 2-Methyl-1-hydroxybutyl-ThPP. (S)-3-Methyl-2-oxopentanoic acid + Thiamin diphosphate <=> 2-Methyl-1-hydroxybutyl-ThPP + CO2 (R07603, EC 1.2.4.4). Catalysed by 2-oxoisovalerate dehydrogenase E1 component subunit alpha: pdhA; 2-oxoisovalerate dehydrogenase E1 component subunit beta: GCM10017668_35770, GCM10017668_35920.
Enzyme N6-(lipoyl)lysine + 2-Methyl-1-hydroxybutyl-ThPP => [Dihydrolipoyllysine-residue (2-methylpropanoyl)transferase] S-(2-methylbutanoyl)dihydrolipoyllysine + Thiamin diphosphate. 2-Methyl-1-hydroxybutyl-ThPP + Enzyme N6-(lipoyl)lysine <=> [Dihydrolipoyllysine-residue (2-methylpropanoyl)transferase] S-(2-methylbutanoyl)dihydrolipoyllysine + Thiamin diphosphate (R07604, EC 1.2.4.4). Catalysed by 2-oxoisovalerate dehydrogenase E1 component subunit alpha: pdhA; 2-oxoisovalerate dehydrogenase E1 component subunit beta: GCM10017668_35770, GCM10017668_35920.
[Dihydrolipoyllysine-residue (2-methylpropanoyl)transferase] S-(2-methylbutanoyl)dihydrolipoyllysine => (S)-2-Methylbutanoyl-CoA + Enzyme N6-(dihydrolipoyl)lysine. (S)-2-Methylbutanoyl-CoA + Enzyme N6-(dihydrolipoyl)lysine <=> CoA + [Dihydrolipoyllysine-residue (2-methylpropanoyl)transferase] S-(2-methylbutanoyl)dihydrolipoyllysine (R03174, EC 2.3.1.168). Catalysed by 2-oxoisovalerate dehydrogenase E2 component (dihydrolipoyl transacylase): GCM10017668_35780, GCM10017668_35930.
(S)-2-Methylbutanoyl-CoA => 2-Methylbut-2-enoyl-CoA. (S)-2-Methylbutanoyl-CoA + Acceptor <=> 2-Methylbut-2-enoyl-CoA + Reduced acceptor (R03172, EC 1.3.8.5, 1.3.8.7). Catalysed by acyl-CoA dehydrogenase: GCM10017668_12700, acd; short-chain 2-methylacyl-CoA dehydrogenase: GCM10017668_25000.
2-Methylbut-2-enoyl-CoA => (2S,3S)-3-Hydroxy-2-methylbutanoyl-CoA. (2S,3S)-3-Hydroxy-2-methylbutanoyl-CoA <=> 2-Methylbut-2-enoyl-CoA + H2O (R04204, EC 4.2.1.17). Catalysed by enoyl-CoA hydratase: GCM10017668_49640; 3-hydroxyacyl-CoA dehydrogenase / enoyl-CoA hydratase / 3-hydroxybutyryl-CoA epimerase: GCM10017668_60880.
(2S,3S)-3-Hydroxy-2-methylbutanoyl-CoA <=> 2-Methylacetoacetyl-CoA. (2S,3S)-3-Hydroxy-2-methylbutanoyl-CoA + NAD+ <=> 2-Methylacetoacetyl-CoA + NADH + H+ (R04203, EC 1.1.1.35). Catalysed by 3-hydroxyacyl-CoA dehydrogenase / enoyl-CoA hydratase / 3-hydroxybutyryl-CoA epimerase: GCM10017668_60880.
2-Methylacetoacetyl-CoA => Propanoyl-CoA + Acetyl-CoA. Propanoyl-CoA + Acetyl-CoA <=> CoA + 2-Methylacetoacetyl-CoA (R00927, EC 2.3.1.16). Catalysed by acetyl-CoA acyltransferase: GCM10017668_09040, atoB (GCM10017668_16610), fadA5 (GCM10017668_19750), GCM10017668_55160.
Acetyl-CoA <=> Acetoacetyl-CoA. 2 Acetyl-CoA <=> CoA + Acetoacetyl-CoA (R00238, EC 2.3.1.16, 2.3.1.9). Catalysed by acetyl-CoA C-acetyltransferase: atoB, fadA5, GCM10017668_27920, GCM10017668_49110, GCM10017668_60870, atoB (GCM10017668_65600); acetyl-CoA acyltransferase: GCM10017668_09040, atoB, fadA5, GCM10017668_55160.
[Dihydrolipoyllysine-residue (2-methylpropanoyl)transferase] S-(2-methylpropanoyl)dihydrolipoyllysine => 2-Methylpropanoyl-CoA + Enzyme N6-(dihydrolipoyl)lysine. 2-Methylpropanoyl-CoA + Enzyme N6-(dihydrolipoyl)lysine <=> CoA + [Dihydrolipoyllysine-residue (2-methylpropanoyl)transferase] S-(2-methylpropanoyl)dihydrolipoyllysine (R02662, EC 2.3.1.168). Catalysed by 2-oxoisovalerate dehydrogenase E2 component (dihydrolipoyl transacylase): GCM10017668_35780, GCM10017668_35930.
2-Methylpropanoyl-CoA => 2-Methylprop-2-enoyl-CoA. 2-Methylpropanoyl-CoA + Acceptor <=> 2-Methylprop-2-enoyl-CoA + Reduced acceptor (R02661, EC 1.3.8.5, 1.3.8.7). Catalysed by acyl-CoA dehydrogenase: GCM10017668_12700, acd; short-chain 2-methylacyl-CoA dehydrogenase: GCM10017668_25000.
2-Methylprop-2-enoyl-CoA => (S)-3-Hydroxyisobutyryl-CoA. 2-Methylprop-2-enoyl-CoA + H2O <=> (S)-3-Hydroxyisobutyryl-CoA (R04224, EC 4.2.1.17). Catalysed by enoyl-CoA hydratase: GCM10017668_49640; 3-hydroxyacyl-CoA dehydrogenase / enoyl-CoA hydratase / 3-hydroxybutyryl-CoA epimerase: GCM10017668_60880.
(S)-3-Hydroxyisobutyrate <=> (S)-Methylmalonate semialdehyde. (S)-3-Hydroxyisobutyrate + NAD+ <=> (S)-Methylmalonate semialdehyde + NADH + H+ (R05066, EC 1.1.1.31). Catalysed by 3-hydroxyisobutyrate dehydrogenase: GCM10017668_63770.
(S)-Methylmalonate semialdehyde => Methylmalonate. (S)-Methylmalonate semialdehyde + NAD+ + H2O <=> Methylmalonate + NADH + H+ (R03869, EC 1.2.1.3). Catalysed by aldehyde dehydrogenase (NAD+): GCM10017668_12920, GCM10017668_19650, GCM10017668_38920, GCM10017668_44560, GCM10017668_68370.
Methylmalonate => (R)-Methylmalonyl-CoA. Methylmalonate + CoA + ATP <=> (R)-Methylmalonyl-CoA + AMP + Diphosphate (R03383, EC 6.2.1.-). Catalysed by malonyl-CoA/methylmalonyl-CoA synthetase: GCM10017668_20830.
3-Methylcrotonyl-CoA <=> 3-Hydroxyisovaleryl-CoA. 3-Hydroxyisovaleryl-CoA <=> 3-Methylcrotonyl-CoA + H2O (R04137, EC 4.2.1.17). Catalysed by enoyl-CoA hydratase: GCM10017668_49640; 3-hydroxyacyl-CoA dehydrogenase / enoyl-CoA hydratase / 3-hydroxybutyryl-CoA epimerase: GCM10017668_60880.
Acetoacetate <=> Acetoacetyl-CoA. Succinyl-CoA + Acetoacetate <=> Succinate + Acetoacetyl-CoA (R00410, EC 2.8.3.5). Catalysed by 3-oxoacid CoA-transferase subunit A: GCM10017668_60550; 3-oxoacid CoA-transferase subunit B: GCM10017668_60540.
Acetoacetate => Acetoacetyl-CoA. ATP + Acetoacetate + CoA <=> AMP + Diphosphate + Acetoacetyl-CoA (R01357, EC 6.2.1.16). Catalysed by acetoacetyl-CoA synthetase: GCM10017668_09670.
L-Valine <=> 3-Methyl-2-oxobutanoic acid. L-Valine + 2-Oxoglutarate <=> 3-Methyl-2-oxobutanoic acid + L-Glutamate (R01214, EC 2.6.1.42). Catalysed by branched-chain amino acid aminotransferase: ilvE, GCM10017668_11210.
L-Valine <=> 3-Methyl-2-oxobutanoic acid. L-Valine + H2O + NAD+ <=> 3-Methyl-2-oxobutanoic acid + Ammonia + NADH + H+ (R01434, EC 1.4.1.23). Catalysed by valine dehydrogenase (NAD+): vdh (GCM10017668_33070).
2-Methyl-3-oxopropanoate => Propanoyl-CoA. 2-Methyl-3-oxopropanoate + CoA + NAD+ <=> Propanoyl-CoA + CO2 + NADH + H+ (R00922, EC 1.2.1.27). Catalysed by malonate-semialdehyde dehydrogenase (acetylating) / methylmalonate-semialdehyde dehydrogenase: GCM10017668_24420, GCM10017668_61850.
L-Isoleucine <=> (S)-3-Methyl-2-oxopentanoic acid. L-Isoleucine + 2-Oxoglutarate <=> (S)-3-Methyl-2-oxopentanoic acid + L-Glutamate (R02199, EC 2.6.1.42). Catalysed by branched-chain amino acid aminotransferase: ilvE, GCM10017668_11210.
L-3-Aminoisobutanoate <=> (S)-Methylmalonate semialdehyde. L-3-Aminoisobutanoate + 2-Oxoglutarate <=> (S)-Methylmalonate semialdehyde + L-Glutamate (R04188, EC 2.6.1.22). Catalysed by 4-aminobutyrate aminotransferase / (S)-3-amino-2-methylpropionate transaminase / 5-aminovalerate transaminase: GCM10017668_51620.

Modules complete in this genome
Propanoyl-CoA metabolism, propanoyl-CoA => succinyl-CoA (M00741)
